Organism: Homo sapiens
Evidence: text mining, prediction, high-throughput screens or automatic expansion of pathway diagrams; not curated as such by hand

Text-mined or predicted regulation:
Transcription factors without a cited paper, each regulates transcription of [this gene product]: CEBPA, E2F4, ETS1, FOXP1, STAT1, TFAP2C [PAZAR, DoRothEA confidence D]; CTCF [ENCODE-proximal, PAZAR, DoRothEA confidence D]; RAD21 [ENCODE-proximal]

Target: TRAPPC5
Identifier: Q8IUR0
Protein name: Trafficking protein particle complex subunit 5